FOXP3 in COVID-19
Organism: Sus scrofa. WikiPathways WP5063.
This pathway was inferred from Homo sapiens pathway WP5063.gpml (WP5063_r20260614072000) with a 87.0% conversion rate.
Classified as: disease pathway; regulatory T cell; COVID-19; T cell; professional antigen presenting cell

This pathways shows the role of FOXP3 in T cells in relation to Covid-19 severity.

Interactions (the order is not curated; it follows the arrows of the diagram):
1. (MHC-II alpha, MHC-II beta) binds TCR
2. cell -> cell
3. (CD86, CD80) binds CD28 (PMID 15467723)
4. IL6 binds IL6ST:IL6R complex
5. IL6ST:IL6R complex stimulates STAT3 [nucleus] (PMID 16648838)
6. STAT3 [nucleus] -| (STAT5A, STAT5B)
7. (STAT5A, STAT5B) stimulates FOXP3 [nucleus]
8. FOXP3 [nucleus] drives transcription or translation of FOXP3 (stimulated by IL2RB:IL2RA:IL2RG complex, FOXP3; PMID 26215792, 29456534)
9. FOXP3 -| IL2
10. FOXP3 -| IL7R
11. IL2 binds IL2RB:IL2RA:IL2RG complex
12. IL6ST:IL6R complex stimulates STAT3 [nucleus]
13. FOXP3 [nucleus] drives transcription or translation of FOXP3 (stimulated by FOXP3, IL2RB:IL2RA:IL2RG complex; PMID 30076771, 26215792, 29456534)
14. FOXP3 -| IL2 (PMID 26215792, 12522256)

Genes and proteins (15): CD86, IL6ST, IL6R, CD28, CD80, IL2RB, FOXP3, IL2RA, IL6, STAT3, IL7R, IL2RG, IL2, STAT5A, STAT5B

Diagram labels: Antigen presenting cell; CD4+ T-cell; No specific interaction yet; Hyperactivated T cell; Regulatory T cell; Mild
References:
- S Hori et al. (2003) Control of regulatory T cell development by the transcription factor Foxp3 Science. PMID 12522256
- D Bending et al. (2019) From stability to dynamics: understanding molecular mechanisms of regulatory T cells through Foxp3 transcriptional dynamics Clinical and experimental immunology. PMID 30076771
- K Freudenberg et al. (2018) Critical Role of TGF-β and IL-2 Receptor Signaling in Foxp3 Induction by an Inhibitor of DNA Methylation Frontiers in Immunology. PMID 29456534
- C Orabona et al. (2004) CD28 induces immunostimulatory signals in dendritic cells via CD80 and CD86 Nature immunology. PMID 15467723
- B Kalfaoglu et al. (2020) T-Cell Hyperactivation and Paralysis in Severe COVID-19 Infection Revealed by Single-Cell Analysis Frontiers in Immunology. PMID 33178221
- M Ono et al. (2016) Controversies concerning thymus-derived regulatory T cells: fundamental issues and a new perspective Immunology & Cell biology. PMID 26215792
- C Huang et al. (2020) Clinical features of patients infected with 2019 novel coronavirus in Wuhan, China Lancet. PMID 31986264
- H Shi et al. (2020) The inhibition of IL-2/IL-2R gives rise to CD8 + T cell and lymphocyte decrease through JAK1-STAT5 in critical patients with COVID-19 pneumonia Cell death and disease. PMID 32513989
- E Bettelli et al. (2006) Reciprocal developmental pathways for the generation of pathogenic effector TH17 and regulatory T cells Nature. PMID 16648838
- A Shimizu et al. (1986) Structure and function of the interleukin 2 receptor: affinity conversion model Immunological reviews. PMID 3091479